# Selenocompound metabolism - Oscillibacter valericigenes
KEGG pathway ova00450
Organism: Oscillibacter valericigenes (Prokaryotes > Bacteria > Clostridia > Oscillibacter)
Derived from the reference map by orthology, which does not show that the pathway is active here.
Class: Metabolism > Metabolism of other amino acids

## Reactions
  Hydrogen selenide => Selenophosphoric acid. ATP + Hydrogen selenide + H2O <=> AMP + Selenophosphoric acid + Orthophosphate (R03595, EC 2.7.9.3). Catalysed by selenide, water dikinase: selD (OBV_25900).
  L-Selenocystathionine => Selenohomocysteine. L-Selenocystathionine + H2O <=> Selenohomocysteine + Ammonia + Pyruvate (R04941, EC 4.4.1.13). Catalysed by cysteine-S-conjugate beta-lyase: OBV_33490, OBV_33520, OBV_37430.
  L-Selenomethionine => Methaneselenol. L-Selenomethionine + H2O <=> Methaneselenol + Ammonia + 2-Oxobutanoate (R04770, EC 4.4.1.11). Catalysed by methionine-gamma-lyase: OBV_33660.
  L-Selenomethionine => Selenomethionyl-tRNA(Met). ATP + L-Selenomethionine + tRNA(Met) <=> AMP + Diphosphate + Selenomethionyl-tRNA(Met) (R04773, EC 6.1.1.10). Catalysed by methionyl-tRNA synthetase: metG (OBV_00150).
  Selenate => Selenite. Selenite + H2O + Ferricytochrome c <=> Selenate + Ferrocytochrome c (R07229, EC 1.97.1.9). Catalysed by putative selenate reductase: OBV_34930.
  Selenite => Hydrogen selenide. Hydrogen selenide + 3 NADP+ + 3 H2O <=> Selenite + 3 NADPH + 5 H+ (R03596, EC 1.8.1.9). Catalysed by thioredoxin reductase (NADPH): trxB (OBV_06450), trxB (OBV_40770).
  Methylselenic acid => Methaneselenol. 2 NADPH + 2 H+ + Methylselenic acid <=> 2 NADP+ + 2 H2O + Methaneselenol (R09372, EC 1.8.1.9). Catalysed by thioredoxin reductase (NADPH): trxB.
